Nck1
Organism: Rattus norvegicus (translated from human by orthology)
Evidence: text mining, prediction, high-throughput screens or automatic expansion of pathway diagrams; not curated as such by hand
Identifier: A0A9K3Y859

Text-mined or predicted regulation:
1. Egf acts on Nck1 [BEL-Large-Corpus; PMID 17081983]
2. Transcription factors without a cited paper, each regulates transcription of Nck1: A0A8I5ZMQ8, Esr1, Ets1, Fos, Foxa1, Gata2, Spi1, Tfap2c [PAZAR, DoRothEA confidence D]; E2f4 [HOCOMOCO, PAZAR, DoRothEA confidence C]; E2f6 [ENCODE-proximal]